Pathway: Carbon fixation pathways in prokaryotes - Polynucleobacter arcticus
KEGG pathway pard00720
Organism: Polynucleobacter arcticus (Prokaryotes > Bacteria > Betaproteobacteria > Polynucleobacter)
The steps and any description are KEGG's general ones. This genome's genes are matched to them by orthology.
Class: Metabolism > Energy metabolism

Reductive citrate cycle (Arnon-Buchanan cycle) (module M00173, partly present):
1. Acetyl-CoA => Pyruvate. Reaction R01196 or R10866. No gene is listed for this step.
2. Pyruvate => Phosphoenolpyruvate. ATP + Pyruvate + H2O <=> AMP + Phosphoenolpyruvate + Orthophosphate (R00199, EC 2.7.9.2). Catalysed by pyruvate, water dikinase: DN92_07230.
3. Phosphoenolpyruvate => Oxaloacetate. Reaction R00345. No gene is listed for this step.
4. Oxaloacetate => (S)-Malate. (S)-Malate + NAD+ <=> Oxaloacetate + NADH + H+ (R00342, EC 1.1.1.37). Catalysed by malate dehydrogenase: DN92_05240.
5. (S)-Malate <=> Fumarate. (S)-Malate <=> Fumarate + H2O (R01082, EC 4.2.1.2). Catalysed by fumarate hydratase, class I: DN92_04150; fumarate hydratase, class II: fumC (DN92_03530).
6. Fumarate <=> Succinate. Quinone + Succinate <=> Hydroquinone + Fumarate (R02164, EC 1.3.5.1). Catalysed by succinate dehydrogenase flavoprotein subunit: DN92_05260; succinate dehydrogenase iron-sulfur subunit: sdhB (DN92_05265); succinate dehydrogenase cytochrome b subunit: sdhC (DN92_05250); succinate dehydrogenase membrane anchor subunit: sdhD (DN92_05255).
7. Succinate => Succinyl-CoA. ATP + Succinate + CoA <=> ADP + Orthophosphate + Succinyl-CoA (R00405, EC 6.2.1.5). Catalysed by succinyl-CoA synthetase alpha subunit: DN92_09380; succinyl-CoA synthetase beta subunit: DN92_09385.
8. Succinyl-CoA => 2-Oxoglutarate. Reaction R01197. No gene is listed for this step.
9. 2-Oxoglutarate => Isocitrate. Isocitrate + NADP+ <=> 2-Oxoglutarate + CO2 + NADPH + H+ (R00267, EC 1.1.1.42). Catalysed by isocitrate dehydrogenase: DN92_03800.
10. Isocitrate => cis-Aconitate. Isocitrate <=> cis-Aconitate + H2O (R01900, EC 4.2.1.3). Catalysed by aconitate hydratase 2 / 2-methylisocitrate dehydratase: DN92_05585.
11. cis-Aconitate => Citrate. Citrate <=> cis-Aconitate + H2O (R01325, EC 4.2.1.3). Catalysed by aconitate hydratase 2 / 2-methylisocitrate dehydratase: DN92_05585.
12. Citrate => (3S)-Citryl-CoA. Reaction R01322. No gene is listed for this step.
13. (3S)-Citryl-CoA => Oxaloacetate + Acetyl-CoA. Reaction R00354. No gene is listed for this step.

Further reactions:
- Acetyl-CoA => Malonyl-CoA. ATP + Acetyl-CoA + HCO3- <=> ADP + Orthophosphate + Malonyl-CoA (R00742, EC 6.4.1.2). Catalysed by acetyl-CoA carboxylase, biotin carboxylase subunit: accC (DN92_01065); acetyl-CoA carboxylase carboxyl transferase subunit alpha: DN92_05935; acetyl-CoA carboxylase carboxyl transferase subunit beta: DN92_05330; acetyl-CoA carboxylase biotin carboxyl carrier protein: DN92_01070.
- (R)-Methylmalonyl-CoA <=> Succinyl-CoA (R00833, EC 5.4.99.2). Catalysed by methylmalonyl-CoA mutase: DN92_05750.
- 3-Methylfumaryl-CoA => (3S)-Citramalyl-CoA. 3-Methylfumaryl-CoA + H2O <=> (3S)-Citramalyl-CoA (R09282, EC 4.2.1.153). Catalysed by 3-methylfumaryl-CoA hydratase: DN92_02085.
- Acetoacetyl-CoA => Acetyl-CoA. 2 Acetyl-CoA <=> CoA + Acetoacetyl-CoA (R00238, EC 2.3.1.9). Catalysed by acetyl-CoA C-acetyltransferase: DN92_05665.
- 10-Formyltetrahydrofolate => 5,10-Methenyltetrahydrofolate. 5,10-Methenyltetrahydrofolate + H2O <=> 10-Formyltetrahydrofolate + H+ (R01655, EC 3.5.4.9). Catalysed by methylenetetrahydrofolate dehydrogenase (NADP+) / methenyltetrahydrofolate cyclohydrolase: DN92_05125.
- 5,10-Methenyltetrahydrofolate => 5,10-Methylenetetrahydrofolate. 5,10-Methylenetetrahydrofolate + NADP+ <=> 5,10-Methenyltetrahydrofolate + NADPH (R01220, EC 1.5.1.5). Catalysed by methylenetetrahydrofolate dehydrogenase (NADP+) / methenyltetrahydrofolate cyclohydrolase: DN92_05125.
- 5,10-Methylenetetrahydrofolate => 5-Methyltetrahydrofolate. 5-Methyltetrahydrofolate + NAD+ <=> 5,10-Methylenetetrahydrofolate + NADH + H+ (R07168, EC 1.5.1.54). Catalysed by methylenetetrahydrofolate reductase (NADH): metF (DN92_10210).
- Acetate => Acetyl-CoA. ATP + Acetate + CoA <=> AMP + Diphosphate + Acetyl-CoA (R00235, EC 6.2.1.1). Catalysed by acetyl-CoA synthetase: acs (DN92_04155).
